Pathway: Biotin metabolism - Saccharolobus islandicus REY15A
KEGG pathway sir00780
Organism: Saccharolobus islandicus REY15A (Prokaryotes > Archaea > Thermoproteota > Saccharolobus)
Projected from a reference pathway through KEGG orthologs, so not all of it need apply to this organism.
Class: Metabolism > Metabolism of cofactors and vitamins

Biotin (vitamin H or vitamin B7) is the essential cofactor of biotin-dependent carboxylases, such as pyruvate carboxylase and acetyl-CoA carboxylase. Mammals cannot synthesize biotin, while in bacteria, fungi, and plants it is synthesized from pimelate thioester through different pathways. In E. coli and many organisms, pimelate thioester is derived from malonyl-ACP. The pathway starts with the methylation to malonyl-ACP methyl ester, followed by the fatty acid chain elongation cycle to form pimeloyl-ACP methyl ester, which is then demethylated to form pimeloyl-ACP. Pimeloyl-ACP is converted to biotin through the final four steps in the biotin bicyclic ring assembly, which are conserved among biotin-producing organisms. In B. subtilis, biotin is derived from pimeloyl-ACP formed by oxidative cleavage of long-chain acyl-ACPs. Some bacteria synthesize biotin from pimeloyl-CoA derived from pimelate. Biotin is covalently attached to biotin-dependent carboxylase by biotin protein ligase, also known as holocarboxylase synthase in mammals, to form an active holocarboxylase. After degradation of the biotinylated carboxylase into biocytin, it is further degraded by biotinidase to release free biotin, which is recycled in holocarboxylase synthesis. Biotin is catabolized by beta-oxidation of the valeric acid side chain or oxidation of sulfur in the heterocyclic ring.

## Reactions
* 3-Ketoglutaryl-[acp] methyl ester => 3-Hydroxyglutaryl-[acp] methyl ester. 3-Ketoglutaryl-[acp] methyl ester + NADPH + H+ <=> 3-Hydroxyglutaryl-[acp] methyl ester + NADP+ (R10116, EC 1.1.1.100). Catalysed by 3-oxoacyl-[acyl-carrier protein] reductase: SiRe_0085, SiRe_0099, SiRe_0295, SiRe_1112, SiRe_2133.
* 3-Ketopimeloyl-[acp] methyl ester => 3-Hydroxypimeloyl-[acp] methyl ester. 3-Ketopimeloyl-[acp] methyl ester + NADPH + H+ <=> 3-Hydroxypimeloyl-[acp] methyl ester + NADP+ (R10120, EC 1.1.1.100). Catalysed by 3-oxoacyl-[acyl-carrier protein] reductase: SiRe_0085, SiRe_0099, SiRe_0295, SiRe_1112, SiRe_2133.
* Biotin => Biotinyl-5'-AMP. ATP + Biotin <=> Diphosphate + Biotinyl-5'-AMP (R01074, EC 6.3.4.15). Catalysed by BirA family transcriptional regulator, biotin operon repressor / biotin---[acetyl-CoA-carboxylase] ligase: SiRe_1350.
* Biotinyl-5'-AMP => Holo-[carboxylase]. Biotinyl-5'-AMP + Apo-[carboxylase] <=> AMP + Holo-[carboxylase] (R05145, EC 6.3.4.15). Catalysed by BirA family transcriptional regulator, biotin operon repressor / biotin---[acetyl-CoA-carboxylase] ligase: SiRe_1350.
